MapMan bin: Protein translocation > mitochondrion > outer mitochondrion membrane SAM insertion system > component SAM/Tob55
Species: Carpinus fangiana
Database: MapMan bin assignment (PLAZA 5.0)
Identifier: 23.2.2.1
Parent bin: Protein translocation > mitochondrion > outer mitochondrion membrane SAM insertion system

Genes assigned to this bin (1):
- Cfa001291
